L-asparagine biosynthesis III (tRNA-dependent) in Paragemmobacter aquarius
Subsystem of Gemmobacter-aquarius (paromita98/RECONSTRUCTION-OF-GENOME-SCALE-METABOLIC-MODEL), a genome-scale metabolic model of Paragemmobacter aquarius. It holds 5 reactions and 6 genes.

1. L-Glutamine amidohydrolase, EC 3.5.1.38, 3.5.1.2
   H2O + L-Glutamine => NH3 + L-Glutamate  (cytosol)
   Genes: NZ_CP028918_1_2410979_2410332

2. D-Glutamine amidohydrolase, EC 3.5.1.38, 3.5.1.2
   H2O + D-Glutamine => NH3 + D-Glutamate  (cytosol)
   Genes: NZ_CP028918_1_2410979_2410332

3. L-Aspartate:tRNA(Asp) ligase (AMP-forming), EC 6.1.1.23
   ATP + L-Aspartate + tRNA(Asp) <=> PPi + H+ + AMP + L-Aspartyl-tRNA(Asp)  (cytosol)
   Genes: NZ_CP028918_1_2665303_2663543

4. L-Aspartate:tRNAAsn ligase (AMP-forming), EC 6.1.1.23
   ATP + L-Aspartate + tRNA(Asn) => PPi + H+ + AMP + Asp-tRNA(Asn)  (cytosol)
   Genes: NZ_CP028918_1_2665303_2663543

5. asparaginyl-tRNA synthase (glutamine-hydrolysing), EC 6.3.5.6
   2 H2O + ATP + L-Glutamine + Asp-tRNA(Asn) => Phosphate + 2 H+ + ADP + L-Glutamate + tRNA(Asn) + L-Asparagine  (cytosol)
   Genes: (NZ_CP028918_1_1276365_1274956 or NZ_CP028918_1_2517541_2516063 or NZ_CP028918_1_819888_818488) and NZ_CP028918_1_1514147_1515592